Lipoprotein biosynthesis (diacylglyceryl transfer) in Mycolicibacterium llatzerense

Class: Protein modification. Proteins placed by automatic annotation (unreviewed entries).

Member: phosphatidylglycerol--prolipoprotein diacylglyceryl transferase (EC 2.5.1.145). Genes: lgt (TL10_13540, A0A0D1LDH3)
  L-cysteinyl-[prolipoprotein] + a 1,2-diacyl-sn-glycero-3-phospho-(1'-sn-glycerol) = an S-1,2-diacyl-sn-glyceryl-L-cysteinyl-[prolipoprotein] + sn-glycerol 1-phosphate + H(+) [RHEA:56712]
